A KEGG organism pathway
Organism: Burkholderia latens (Prokaryotes > Bacteria > Betaproteobacteria > Burkholderia)
Derived from the reference map by orthology, which does not show that the pathway is active here.

Reaction sequence 1:
Step 1: L-Tyrosine <=> 3-(4-Hydroxyphenyl)pyruvate. L-Tyrosine + 2-Oxoglutarate <=> 3-(4-Hydroxyphenyl)pyruvate + L-Glutamate (R00734, EC 2.6.1.57, 2.6.1.9). Catalysed by histidinol-phosphate aminotransferase: WK25_00575, WK25_13530; aromatic-amino-acid transaminase: WK25_10495, WK25_10755, WK25_24090.
Step 2: 3-(4-Hydroxyphenyl)pyruvate => Homogentisate. 3-(4-Hydroxyphenyl)pyruvate + Oxygen <=> Homogentisate + CO2 (R02521, EC 1.13.11.27). Catalysed by 4-hydroxyphenylpyruvate dioxygenase: WK25_01135, WK25_24295.
Step 3: Homogentisate => 4-Maleylacetoacetate. Homogentisate + Oxygen <=> 4-Maleylacetoacetate (R02519, EC 1.13.11.5). Catalysed by homogentisate 1,2-dioxygenase: WK25_03810.
Step 4: 4-Maleylacetoacetate <=> 4-Fumarylacetoacetate (R03181, EC 5.2.1.2). Catalysed by maleylacetoacetate isomerase: WK25_13555.
Step 5: 4-Fumarylacetoacetate => Acetoacetate + Fumarate. Acetoacetate + Fumarate <=> 4-Fumarylacetoacetate + H2O (R01364, EC 3.7.1.2). Catalysed by fumarylacetoacetase: WK25_03815; fumarylacetoacetate (FAA) hydrolase: WK25_14090.

Reaction sequence 2:
Step 1: 3,4-Dihydroxyphenylacetate <=> 2-Hydroxy-5-carboxymethylmuconate semialdehyde. 3,4-Dihydroxyphenylacetate + Oxygen <=> 2-Hydroxy-5-carboxymethylmuconate semialdehyde (R03303, EC 1.13.11.15). Catalysed by 3,4-dihydroxyphenylacetate 2,3-dioxygenase: WK25_23655.
Step 2: 2-Hydroxy-5-carboxymethylmuconate semialdehyde <=> 5-Carboxymethyl-2-hydroxymuconate. 2-Hydroxy-5-carboxymethylmuconate semialdehyde + NAD+ + H2O <=> 5-Carboxymethyl-2-hydroxymuconate + NADH + H+ (R04418, EC 1.2.1.60). Catalysed by 5-carboxymethyl-2-hydroxymuconic-semialdehyde dehydrogenase: WK25_23650.
Step 3: 5-Carboxymethyl-2-hydroxymuconate <=> 5-Carboxy-2-oxohept-3-enedioate (R04379, EC 5.3.3.10). Catalysed by 5-carboxymethyl-2-hydroxymuconate isomerase: WK25_23660.
Step 4: 5-Carboxy-2-oxohept-3-enedioate => 2-Hydroxyhepta-2,4-dienedioate. 5-Carboxy-2-oxohept-3-enedioate <=> 2-Hydroxyhepta-2,4-dienedioate + CO2 (R04380, EC 4.1.1.68). Catalysed by 5-oxopent-3-ene-1,2,5-tricarboxylate decarboxylase / 2-hydroxyhepta-2,4-diene-1,7-dioate isomerase: WK25_23640, WK25_23645.
Step 5: 2-Hydroxyhepta-2,4-dienedioate <=> 2-Oxohept-3-enedioate. 2-Oxohept-3-enedioate <=> 2-Hydroxyhepta-2,4-dienedioate (R04134, EC 5.3.3.-). Catalysed by 5-oxopent-3-ene-1,2,5-tricarboxylate decarboxylase / 2-hydroxyhepta-2,4-diene-1,7-dioate isomerase: WK25_23640, WK25_23645.

Further reactions:
* 3,4-Dihydroxyphenylacetaldehyde => 3,4-Dihydroxyphenylacetate. 3,4-Dihydroxyphenylacetaldehyde + NAD+ + H2O <=> 3,4-Dihydroxyphenylacetate + NADH + H+ (R03300, EC 1.2.1.39). Catalysed by phenylacetaldehyde dehydrogenase: WK25_26170.
* 4-Hydroxyphenylacetaldehyde <=> 4-Hydroxyphenylacetate. 4-Hydroxyphenylacetaldehyde + NAD+ + H2O <=> 4-Hydroxyphenylacetate + NADH + H+ (R02695, EC 1.2.1.39). Catalysed by phenylacetaldehyde dehydrogenase: WK25_26170.
* 3-Fumarylpyruvate => Pyruvate + Fumarate. 3-Fumarylpyruvate + H2O <=> Fumarate + Pyruvate (R01085, EC 3.7.1.20). Catalysed by fumarylpyruvate hydrolase: WK25_25085.
* 4-Hydroxyphenylacetate => 3,4-Dihydroxyphenylacetate. 4-Hydroxyphenylacetate + Oxygen + NADH + H+ <=> 3,4-Dihydroxyphenylacetate + NAD+ + H2O (R02698, EC 1.14.14.9). Catalysed by 4-hydroxyphenylacetate 3-monooxygenase: WK25_13940; flavin reductase (NADH): WK25_18270.
* 2-Hydroxyhepta-2,4-dienedioate => 2,4-Dihydroxyhept-2-enedioate. 2-Hydroxyhepta-2,4-dienedioate + H2O <=> 2,4-Dihydroxyhept-2-enedioate (R06897, EC 4.2.1.-). Catalysed by 2-oxo-hept-3-ene-1,7-dioate hydratase: WK25_23665.
* 2,4-Dihydroxyhept-2-enedioate => Succinate semialdehyde. Succinate semialdehyde + Pyruvate <=> 2,4-Dihydroxyhept-2-enedioate (R01647, EC 4.1.2.52). Catalysed by 4-hydroxy-2-oxoheptanedioate aldolase: WK25_23670.
* Succinate semialdehyde => Succinate. Succinate semialdehyde + NAD+ + H2O <=> Succinate + NADH + H+ (R00713, EC 1.2.1.16). Catalysed by succinate-semialdehyde dehydrogenase / glutarate-semialdehyde dehydrogenase: WK25_00415, gabD (WK25_19180), WK25_24345, gabD (WK25_28555).
* Succinate semialdehyde => Succinate. Succinate semialdehyde + NADP+ + H2O <=> Succinate + NADPH + H+ (R00714, EC 1.2.1.16, 1.2.1.79). Catalysed by succinate-semialdehyde dehydrogenase / glutarate-semialdehyde dehydrogenase: WK25_00415, gabD, WK25_24345.
* 2-Oxohept-3-enedioate => 2,4-Dihydroxyhept-2-enedioate. 2-Oxohept-3-enedioate + H2O <=> 2,4-Dihydroxyhept-2-enedioate (R04132, EC 4.2.1.-). Catalysed by 2-oxo-hept-3-ene-1,7-dioate hydratase: WK25_23665.
* 3-Hydroxyphenylacetate => 3,4-Dihydroxyphenylacetate. 3-Hydroxyphenylacetate + Oxygen + NADH + H+ <=> 3,4-Dihydroxyphenylacetate + NAD+ + H2O (R03299, EC 1.14.14.9). Catalysed by 4-hydroxyphenylacetate 3-monooxygenase: WK25_13940; flavin reductase (NADH): WK25_18270.
* (R)-3-(4-Hydroxyphenyl)lactate <=> 3-(4-Hydroxyphenyl)pyruvate. (R)-3-(4-Hydroxyphenyl)lactate + NAD+ <=> 3-(4-Hydroxyphenyl)pyruvate + NADH + H+ (R03337, EC 1.1.1.237). Catalysed by hydroxycarboxylate dehydrogenase B: WK25_26805.
* (R)-3-(4-Hydroxyphenyl)lactate <=> 3-(4-Hydroxyphenyl)pyruvate. (R)-3-(4-Hydroxyphenyl)lactate + NADP+ <=> 3-(4-Hydroxyphenyl)pyruvate + NADPH + H+ (R03339, EC 1.1.1.237). Catalysed by hydroxycarboxylate dehydrogenase B: WK25_26805.
* 3,4-Dihydroxyphenylethyleneglycol <=> 3,4-Dihydroxymandelaldehyde. 3,4-Dihydroxyphenylethyleneglycol + NAD+ <=> 3,4-Dihydroxymandelaldehyde + NADH + H+ (R04880, EC 1.1.1.1). Catalysed by S-(hydroxymethyl)glutathione dehydrogenase / alcohol dehydrogenase: WK25_19040; alcohol dehydrogenase, propanol-preferring: WK25_08565, WK25_16635, WK25_24575, WK25_24740.

The pathway described above: Tyrosine metabolism - Burkholderia latens
KEGG pathway blat00350
Class: Metabolism > Amino acid metabolism

Modules complete in this genome:
* Tyrosine degradation, tyrosine => homogentisate (M00044)
* Homoprotocatechuate degradation, homoprotocatechuate => 2-oxohept-3-enedioate (M00533)
